One subsystem of EMBL GEMs Gordonia bronchialis DSM 43247, a genome-scale metabolic model of Gordonia bronchialis DSM 43247: 11 reactions and 18 genes.
The model file names no subsystems; reactions are grouped by the subsystem or pathway that their identifiers have in BiGG, VMH, KEGG or MetaCyc, so a group may be only a fragment of its pathway.

1. Acetate kinase, EC 2.7.2.15
   Acetate + ATP ⇌ Acetyl phosphate + ADP  (cytosol)
   Genes: WP_012835715.1 or WP_012836026.1

2. Phosphotransacetylase, EC 2.3.1.8
   Acetyl-CoA + Phosphate ⇌ Acetyl phosphate + CoA  (cytosol)
   Genes: WP_012836027.1

3. Acetyl-CoA synthetase, EC 6.2.1.1
   Acetate + ATP + CoA → Acetyl-CoA + AMP + Diphosphate  (cytosol)
   Genes: WP_012832431.1 or WP_012833217.1

4. Acetaldehyde dehydrogenase (acetylating), EC 1.2.1.10
   Acetaldehyde + CoA + NAD+ ⇌ Acetyl-CoA + H+ + NADH  (cytosol)
   Genes: WP_012832802.1

5. (S)-Malate:(acceptor) oxidoreductase, EC 1.1.5.4
   FAD + L-Malate → FADH2 + Oxaloacetate  (cytosol)
   Genes: WP_012833938.1

6. D-Lactaldehyde NAD+ oxidoreductase (glutathione-formylating)
   Reduced glutathione + D-Lactaldehyde + NAD+ ⇌ H+ + (R)-S-Lactoylglutathione + NADH  (cytosol)
   Genes: WP_012836110.1

7. L LACD
   L-Lactate + 2 Ferricytochrome c → Pyruvate + 2 Ferrocytochrome c C42H53FeN8O6S2  (cytosol)
   Genes: WP_012835460.1

8. Pyruvate flavodoxin oxidoreductase, EC 1.2.7.-, 1.2.7.1
   CoA + H+ + Pyruvate + Flavodoxin (oxidized) - obsolete → Acetyl-CoA + CO2 + Flavodoxin (reduced) - obsolete  (cytosol)
   Genes: WP_012833136.1 and WP_012835971.1

9. Pyruvate decarboxylase, EC 4.1.1.1
   H+ + Pyruvate → Acetaldehyde + CO2  (cytosol)
   Genes: WP_012834850.1

10. Alcohol dehydrogenase  reverse rxn  acetaldehyde   ethanol, EC 1.1.1.71
   Acetaldehyde + H+ + NADH → Ethanol + NAD+  (cytosol)
   Genes: WP_012835262.1 or WP_041919965.1

11. Alcohol dehydrogenase (ethanol), EC 1.1.1.71
   Ethanol + NAD+ ⇌ Acetaldehyde + H+ + NADH  (cytosol)
   Genes: WP_012833743.1 or WP_012833746.1 or WP_012834850.1 or WP_012835262.1 or WP_012835504.1 or WP_012836110.1 or WP_012836247.1 or WP_041919965.1

Subsystem: Pyruvate metabolism